Cationic antimicrobial peptide (CAMP) resistance - Pseudomonas antarctica
KEGG pathway panr01503
Organism: Pseudomonas antarctica (Prokaryotes > Bacteria > other Gammaproteobacteria > Pseudomonas)
Projected from a reference pathway through KEGG orthologs, so not all of it need apply to this organism.
Class: Human Diseases > Drug resistance: antimicrobial

Interactions and regulation (reference wiring, genes placed by orthology):
C18G peptide activates A7J50_4485 [phoQ].
A7J50_4485 [phoQ] activates A7J50_4486 [phoP].
A7J50_4486 [phoP] induces expression of A7J50_2963 [arnC], A7J50_2964 [arnA], A7J50_2965 [arnD], A7J50_2966 [arnT]/A7J50_3666 [arnT], A7J50_2967 [arnE] and A7J50_2968 [arnF].
Polymyxin B (INN)/Colistin (INN) activates A7J50_3186 [parS].
A7J50_3186 [parS] activates A7J50_3187 [parR].
A7J50_3187 [parR] induces expression of A7J50_2963 [arnC], A7J50_2964 [arnA], A7J50_2965 [arnD], A7J50_2966 [arnT]/A7J50_3666 [arnT], A7J50_2967 [arnE] and A7J50_2968 [arnF].
A7J50_0183 [prtC] group (A7J50_0183 [prtC], A7J50_0184 [prtC], A7J50_0185 [prtC], A7J50_2785 [prtC]) inhibits LL-37.
A7J50_4646 [cpxR] induces expression of A7J50_0504 [amiABC]/A7J50_5823 [amiABC], A7J50_1595 [degP], A7J50_0086 [dsbA] and A7J50_4215 [PPIA].
A7J50_1517 [acrA] group (A7J50_1517 [acrA], A7J50_2594 [acrA], A7J50_2852 [acrA], A7J50_3592 [acrA]) binds A7J50_1516 [acrB]/A7J50_3591 [acrB].
The complex of A7J50_1517 [acrA] group + A7J50_1516 [acrB]/A7J50_3591 [acrB] binds A7J50_0478 [tolC]/A7J50_3506 [tolC].
A7J50_1419 [lpxA] activates KDO2-lipid A.

Genes:
A7J50_4485: sensor histidine kinase [K07637; EC 2.7.13.3]
A7J50_4486: Transcriptional regulator [K07660]
A7J50_3186: ATPase [K18072; EC 2.7.13.3]
A7J50_3187: transcriptional regulator [K18073]
A7J50_2963: UDP phosphate 4-deoxy-4-formamido-L-arabinose transferase [K10012; EC 2.4.2.53]
A7J50_2964: bifunctional UDP-glucuronic acid decarboxylase/UDP-4-amino-4-deoxy-L-arabinose formyltransferase [K10011; EC 2.1.2.13, 1.1.1.305]
A7J50_2965: 4-deoxy-4-formamido-L-arabinose-phosphoundecaprenol deformylase ArnD [K13014; EC 3.5.1.-]
A7J50_2966: 4-amino-4-deoxy-L-arabinose transferase [K07264; EC 2.4.2.43]
A7J50_3666: 4-amino-4-deoxy-L-arabinose transferase [K07264; EC 2.4.2.43]
A7J50_2967: 4-amino-4-deoxy-L-arabinose-phospho-UDP flippase subunit E [K12962]
A7J50_2968: 4-amino-4-deoxy-L-arabinose-phospho-UDP flippase subunit F [K12963]
A7J50_0183: hypothetical protein [K01406; EC 3.4.24.40]
A7J50_0184: serine 3-dehydrogenase [K01406; EC 3.4.24.40]
A7J50_0185: hypothetical protein [K01406; EC 3.4.24.40]
A7J50_2785: Metalloprotease [K01406; EC 3.4.24.40]
A7J50_4646: chemotaxis protein CheY [K07662]
A7J50_0504: N-acetylmuramoyl-L-alanine amidase [K01448; EC 3.5.1.28]
A7J50_5823: N-acetylmuramoyl-L-alanine amidase [K01448; EC 3.5.1.28]
A7J50_1595: serine peptidase [K04771; EC 3.4.21.107]
A7J50_0086: thiol:disulfide interchange protein [K03673; EC 1.8.4.15]
A7J50_4215: peptidyl-prolyl cis-trans isomerase [K03767; EC 5.2.1.8]
A7J50_1517: Antibiotic transporter [K03585]
A7J50_2594: RND transporter [K03585]
A7J50_2852: RND family efflux transporter, MFP subunit [K03585]
A7J50_3592: RND transporter MFP subunit [K03585]
A7J50_1516: Multidrug transporter [K18138]
A7J50_2593: acriflavine resistance protein
A7J50_2851: acriflavine resistance protein
A7J50_3591: RND transporter [K18138]
A7J50_0478: channel protein TolC [K12340]
A7J50_3506: membrane protein [K12340]
A7J50_1419: UDP-N-acetylglucosamine acyltransferase [K00677; EC 2.3.1.129]
A7J50_4766: membrane protein [K14205; EC 2.3.2.3]
